AGORA2 Aggregatibacter segnis 933 AAPH 107 59761 2565235: Glycine, serine, alanine, and threonine metabolism
Organism: Aggregatibacter segnis 933 AAPH 107 59761 2565235
14 reactions and 13 genes.

1. aspartate kinase, irreversible (ASPKi)
   L-aspartate + ATP → 4-Phospho-L-aspartate + ADP  (cytosol)
   Genes: ADC59_RS00450 or ADC59_RS07155

2. aspartate-semialdehyde dehydrogenase (ASAD), EC 1.2.1.11
   L-Aspartate 4-semialdehyde + NADP+ + phosphate ⇌ 4-Phospho-L-aspartate + H+ + NADPH  (cytosol)
   Genes: ADC59_RS08450 or ADC59_RS08755

3. glycine-cleavage complex (GCCc), EC 1.8.1.4
   Dihydrolipolprotein + NAD+ → H+ + Lipoylprotein + NADH  (cytosol)
   Genes: ADC59_RS08955

4. glycerate dehydrogenase (GLYD), EC 1.1.1.29
   H+ + 3-hydroxypyruvate + NADH ⇌ D-glycerate + NAD+  (cytosol)
   Genes: ADC59_RS08935

5. Glycerate dehydrogenase (NADP) (GLYDy), EC 1.1.1.79, 1.1.1.81
   H+ + 3-hydroxypyruvate + NADPH ⇌ D-glycerate + NADP+  (cytosol)
   Genes: ADC59_RS08935

6. homoserine dehydrogenase (NADH) (HSDx), EC 1.1.1.3
   L-homoserine + NAD+ ⇌ L-Aspartate 4-semialdehyde + H+ + NADH  (cytosol)
   Genes: ADC59_RS07155

7. homoserine dehydrogenase (NADPH) (HSDy), EC 1.1.1.3
   L-homoserine + NADP+ ⇌ L-Aspartate 4-semialdehyde + H+ + NADPH  (cytosol)
   Genes: ADC59_RS07155

8. homoserine kinase (HSK), EC 2.7.1.39
   ATP + L-homoserine → ADP + H+ + O-phosphonato-L-homoserine(2-)  (cytosol)
   Genes: ADC59_RS07150

9. Threonine Synthase (THRS), EC 4.2.3.1
   H2O + O-phosphonato-L-homoserine(2-) → phosphate + L-threonine  (cytosol)
   Genes: ADC59_RS07145

10. L-Threonine Deaminase (THRD_L), EC 4.3.1.19
   L-threonine → 2-Oxobutanoate + Ammonium  (cytosol)
   Genes: ADC59_RS04135

11. 3-Phospho-D-glycerateNAD+ 2-oxidoreductase (PGCDr), EC 1.1.1.95
   3-Phospho-D-glycerate + NAD+ ⇌ 3-phosphonatooxypyruvate(3-) + H+ + NADH  (cytosol)
   Genes: ADC59_RS01660

12. Phosphoserine Transaminase (PSERT), EC 2.6.1.52
   3-phosphonatooxypyruvate(3-) + L-glutamate → 2-Oxoglutarate + O-Phospho-L-serine  (cytosol)
   Genes: ADC59_RS04770

13. Phosphoserine Phosphatase (L-Serine) (PSP_L), EC 3.1.3.3
   H2O + O-Phospho-L-serine → phosphate + L-serine  (cytosol)
   Genes: ADC59_RS01505

14. Glycine Hydroxymethyltransferase, Reversible (GHMT2r), EC 2.1.2.1
   L-serine + 5,6,7,8-Tetrahydrofolate ⇌ Glycine + H2O + 5,10-Methylenetetrahydrofolate  (cytosol)
   Genes: ADC59_RS03210

Genes: ADC59_RS08450, ADC59_RS08755, ADC59_RS00450, ADC59_RS07155, ADC59_RS08955, ADC59_RS03210, ADC59_RS08935, ADC59_RS07150, ADC59_RS01660, ADC59_RS04770, ADC59_RS01505, ADC59_RS04135, ADC59_RS07145